One subsystem of AGORA2 Noviherbaspirillum massiliense JC206, a genome-scale metabolic model of Noviherbaspirillum massiliense JC206, version 2.01: 12 reactions and 11 genes.
Reactions are grouped by the subsystem they have in other AGORA2 strains.

1. adenylsuccinate lyase, EC 4.3.2.2
   N6-(1,2-Dicarboxyethyl)-AMP <-> AMP + Fumarate  (cytoplasm)
   Genes: Noviherbaspirillum_massiliense_JC206.RAST.CDS.46

2. adenylosuccinate lyase, EC 4.3.2.2
   (S)-2-[5-Amino-1-(5-phospho-D-ribosyl)imidazole-4-carboxamido]succinate <-> 5-Amino-1-(5-Phospho-D-ribosyl)imidazole-4-carboxamide + Fumarate  (cytoplasm)
   Genes: Noviherbaspirillum_massiliense_JC206.RAST.CDS.46

3. Phosphoribosylaminoimidazolecarboxamide Formyltransferase, EC 2.1.2.3
   10-Formyltetrahydrofolate + 5-Amino-1-(5-Phospho-D-ribosyl)imidazole-4-carboxamide <-> 5-Formamido-1-(5-phospho-D-ribosyl)imidazole-4-carboxamide + 5,6,7,8-Tetrahydrofolate  (cytoplasm)
   Genes: Noviherbaspirillum_massiliense_JC206.RAST.CDS.107 and Noviherbaspirillum_massiliense_JC206.RAST.CDS.107

4. IMP Cyclohydrolase, EC 2.1.2.3, 3.5.4.10
   H2O + IMP <-> 5-Formamido-1-(5-phospho-D-ribosyl)imidazole-4-carboxamide  (cytoplasm)
   Genes: Noviherbaspirillum_massiliense_JC206.RAST.CDS.107 and Noviherbaspirillum_massiliense_JC206.RAST.CDS.107

5. Glutamine Phosphoribosyldiphosphate Amidotransferase, EC 2.4.2.14
   L-glutamine + H2O + 5-Phospho-alpha-D-ribose 1-diphosphate -> L-glutamate + Diphosphate + 5-Phospho-beta-D-ribosylamine  (cytoplasm)
   Genes: Noviherbaspirillum_massiliense_JC206.RAST.CDS.2059

6. phosphoribosylglycinamide synthetase, EC 6.3.4.13
   ATP + Glycine + 5-Phospho-beta-D-ribosylamine -> ADP + N1-(5-Phospho-D-ribosyl)glycinamide + H+ + phosphate  (cytoplasm)
   Genes: Noviherbaspirillum_massiliense_JC206.RAST.CDS.610

7. phosphoribosylglycinamide formyltransferase, irreversible, EC 2.1.2.2
   10-Formyltetrahydrofolate + N1-(5-Phospho-D-ribosyl)glycinamide -> N2-Formyl-N1-(5-phospho-D-ribosyl)glycinamide + H+ + 5,6,7,8-Tetrahydrofolate  (cytoplasm)
   Genes: Noviherbaspirillum_massiliense_JC206.RAST.CDS.952

8. Phosphoribosylformylglycinamidine Synthase, EC 6.3.5.3
   ATP + N2-Formyl-N1-(5-phospho-D-ribosyl)glycinamide + L-glutamine + H2O -> ADP + 2-(Formamido)-N1-(5-phospho-D-ribosyl)acetamidine + L-glutamate + H+ + phosphate  (cytoplasm)
   Genes: unknown gene and Noviherbaspirillum_massiliense_JC206.RAST.CDS.1565 and Noviherbaspirillum_massiliense_JC206.RAST.CDS.1565

9. phosphoribosylaminoimidazole synthase, EC 6.3.3.1
   ATP + 2-(Formamido)-N1-(5-phospho-D-ribosyl)acetamidine -> ADP + 5-amino-1-(5-phospho-D-ribosyl)imidazole + 2 H+ + phosphate  (cytoplasm)
   Genes: Noviherbaspirillum_massiliense_JC206.RAST.CDS.2483

10. Phosphoribosylaminoimidazole carboxylase, EC 4.1.1.21
   5-amino-1-(5-phospho-D-ribosyl)imidazole + ATP + Bicarbonate -> 5-amino-1-(5-phospho-D-ribosyl)imidazole-4-carboxylate + ADP + H+ + phosphate  (cytoplasm)
   Genes: Noviherbaspirillum_massiliense_JC206.RAST.CDS.2454 and Noviherbaspirillum_massiliense_JC206.RAST.CDS.2453

11. phosphoribosylaminoimidazolesuccinocarboxamide synthase, EC 6.3.2.6
   5-amino-1-(5-phospho-D-ribosyl)imidazole-4-carboxylate + L-aspartate + ATP -> (S)-2-[5-Amino-1-(5-phospho-D-ribosyl)imidazole-4-carboxamido]succinate + ADP + H+ + phosphate  (cytoplasm)
   Genes: Noviherbaspirillum_massiliense_JC206.RAST.CDS.2455

12. GAR transformylase-T, EC 2.1.2.-
   ATP + Formate + N1-(5-Phospho-D-ribosyl)glycinamide -> ADP + N2-Formyl-N1-(5-phospho-D-ribosyl)glycinamide + H+ + phosphate  (cytoplasm)
   Genes: Noviherbaspirillum_massiliense_JC206.RAST.CDS.1681

Subsystem: Purine synthesis